UDP-alpha-D-glucuronate biosynthesis in Flavobacterium terrigena

Class: Nucleotide-sugar biosynthesis. Proteins placed by automatic annotation (unreviewed entries).

Sub-pathway: UDP-alpha-D-glucuronate from UDP-alpha-D-glucose
Step 1 of 1: UDP-glucose 6-dehydrogenase (EC 1.1.1.22). Genes: SAMN05660918_0903 (A0A1H6R3U6)
  UDP-alpha-D-glucose + 2 NAD(+) + H2O = UDP-alpha-D-glucuronate + 2 NADH + 3 H(+) [RHEA:23596]
